Organism: Physcomitrium patens
Source: MapMan bin assignment (PLAZA 5.0)

Genes assigned to this bin (2):
- LOC112287260 (oligopeptide transporter 7)
- LOC112289263 (oligopeptide transporter 4)

MapMan bin: Solute transport > carrier-mediated transport > OPT family > oligopeptide transporter (OPT)
Identifier: 24.2.10.2
Parent bin: Solute transport > carrier-mediated transport > OPT family
